# Protein biosynthesis > mRNA quality control > Exon Junction complex (EJC) > core components

Organism: Cucumis sativus L.
Source: MapMan bin assignment (PLAZA 5.0)

Protein biosynthesis > mRNA quality control > Exon Junction complex (EJC) > core components > helicase component eIF4A3 (1):
CsaV3_3G031460

Protein biosynthesis > mRNA quality control > Exon Junction complex (EJC) > core components > component Magoh (1):
CsaV3_3G007250

Protein biosynthesis > mRNA quality control > Exon Junction complex (EJC) > core components > component Y14 (1):
- CsaV3_1G043070

Protein biosynthesis > mRNA quality control > Exon Junction complex (EJC) > core components > component CASC3 (1):
CsaV3_7G033030

Identifier: 17.3.1.1
Parent bin: Protein biosynthesis > mRNA quality control > Exon Junction complex (EJC)
Child terms with annotated genes: Protein biosynthesis > mRNA quality control > Exon Junction complex (EJC) > core components > helicase component eIF4A3 (1); Protein biosynthesis > mRNA quality control > Exon Junction complex (EJC) > core components > component Magoh (1); Protein biosynthesis > mRNA quality control > Exon Junction complex (EJC) > core components > component Y14 (1); Protein biosynthesis > mRNA quality control > Exon Junction complex (EJC) > core components > component CASC3 (1)
